RNA processing > RNA surveillance > exosome complex > EXO9 core complex > component MTR3/RRP41L
Selaginella moellendorffii, MapMan bin assignment (PLAZA 5.0)

Identifier: 16.4.1.1.9
Parent bin: RNA processing > RNA surveillance > exosome complex > EXO9 core complex

Genes assigned to this bin (1):
- SMO358G0168
